Organism: Sphingomonas gilva. Proteins placed by automatic annotation (unreviewed entries).

Sub-pathway: heme O from protoheme
Step 1 of 1: heme o synthase (EC 2.5.1.141). Genes: ctaB (D1610_08260, A0A396RVE6)
  heme b + (2E,6E)-farnesyl diphosphate + H2O = Fe(II)-heme o + diphosphate [RHEA:28070]

Pathway: heme O biosynthesis (porphyrin-containing compound metabolism) in Sphingomonas gilva.
